Organism: Digitaria exilis
Source: MapMan bin assignment (PLAZA 5.0)

Xylosyltransferase (6):
Dexi2B01G0005130, Dexi1A01G0020380, Dexi1B01G0019050, Dexi2A01G0005720, Dexi9A01G0024010, Dexi9B01G0024140

MapMan bin: Cell wall organisation > pectin > xylogalacturonan > biosynthesis
Identifier: 21.3.4.1
Parent bin: Cell wall organisation > pectin > xylogalacturonan
Child terms with annotated genes: Cell wall organisation > pectin > xylogalacturonan > biosynthesis > xylogalacturonan xylosyltransferase (6)
